Organism: Paenibacillus cremeus. Proteins placed by automatic annotation (unreviewed entries).

Sub-pathway: L-threonine from L-aspartate
Step 1 of 5: aspartate kinase (EC 2.7.2.4). Genes: dapG (FPZ49_07660, A0A559KER3), FPZ49_01955 (A0A559KH76)
  L-aspartate + ATP = 4-phospho-L-aspartate + ADP [RHEA:23776]
Step 2 of 5: aspartate-semialdehyde dehydrogenase (EC 1.2.1.11). Genes: asd (FPZ49_07665, A0A559KEQ3)
  L-aspartate 4-semialdehyde + phosphate + NADP(+) = 4-phospho-L-aspartate + NADPH + H(+) [RHEA:24284]
Step 3 of 5: homoserine dehydrogenase (EC 1.1.1.3). Genes: FPZ49_01145 (A0A559KIH0)
  L-homoserine + NADP(+) = L-aspartate 4-semialdehyde + NADPH + H(+) [RHEA:15761]
Step 4 of 5: homoserine kinase (EC 2.7.1.39). Genes: thrB (FPZ49_01155, A0A559KIF6)
  L-homoserine + ATP = O-phospho-L-homoserine + ADP + H(+) [RHEA:13985]
Step 5 of 5: threonine synthase (EC 4.2.3.1). Genes: FPZ49_01150 (A0A559KIG4)
  O-phospho-L-homoserine + H2O = L-threonine + phosphate [RHEA:10840]

Pathway: L-threonine biosynthesis (amino-acid biosynthesis) in Paenibacillus cremeus.
